L-tryptophan biosynthesis in Bradyrhizobium retamae

Class: Amino-acid biosynthesis. Proteins placed by automatic annotation (unreviewed entries).

Sub-pathway: L-tryptophan from chorismate
Step 1 of 5: anthranilate synthase (EC 4.1.3.27). Genes: CQ13_15260 (A0A0R3NHQ1)
  chorismate + L-glutamine = anthranilate + pyruvate + L-glutamate + H(+) [RHEA:21732]
Step 2 of 5: anthranilate phosphoribosyltransferase (EC 2.4.2.18). Genes: trpD (CQ13_21485, A0A0R3N7U4)
  N-(5-phospho-beta-D-ribosyl)anthranilate + diphosphate = 5-phospho-alpha-D-ribose 1-diphosphate + anthranilate [RHEA:11768]
Step 3 of 5: phosphoribosylanthranilate isomerase (EC 5.3.1.24). Genes: trpF (CQ13_05665, A0A0R3MTP4)
  N-(5-phospho-beta-D-ribosyl)anthranilate = 1-(2-carboxyphenylamino)-1-deoxy-D-ribulose 5-phosphate [RHEA:21540]
Step 4 of 5: indole-3-glycerol-phosphate synthase (EC 4.1.1.48). Genes: trpC (CQ13_36180, A0A0R3MDR8), trpC (CQ13_21480, A0A0R3N850)
  1-(2-carboxyphenylamino)-1-deoxy-D-ribulose 5-phosphate + H(+) = (1S,2R)-1-C-(indol-3-yl)glycerol 3-phosphate + CO2 + H2O [RHEA:23476]
Step 5 of 5: tryptophan synthase (EC 4.2.1.20). Genes: trpB (CQ13_05660, A0A0R3MTZ6), trpA (CQ13_05655, A0A0R3N1X7)
  (1S,2R)-1-C-(indol-3-yl)glycerol 3-phosphate + L-serine = D-glyceraldehyde 3-phosphate + L-tryptophan + H2O [RHEA:10532]
